A KEGG organism pathway
Organism: Proteus sp. CD3 (Prokaryotes > Bacteria > Enterobacteria > Proteus)
Projected from a reference pathway through KEGG orthologs, so not all of it need apply to this organism.

[Genes]
BTA34_17805: undecaprenyl-phosphate alpha-N-acetylglucosaminyl 1-phosphate transferase [K02851; EC 2.7.8.33, 2.7.8.35]
BTA34_17860: lipopolysaccharide N-acetylmannosaminouronosyltransferase [K02852; EC 2.4.1.180]
BTA34_17850: 4-alpha-L-fucosyltransferase [K12582; EC 2.4.1.325]
BTA34_17115: serine O-acetyltransferase [K00640; EC 2.3.1.30]
BTA34_17120: serine acetyltransferase [K00640; EC 2.3.1.30]

The pathway described above: Exopolysaccharide biosynthesis - Proteus sp. CD3
KEGG pathway prot00543
Class: Metabolism > Glycan biosynthesis and metabolism
